Protein ubiquitination in Fusarium heterosporum

Class: Protein modification. Proteins placed by automatic annotation (unreviewed entries).

Other members. Genes: FHETE_10926 (A0A8H5ST91), FHETE_10628 (A0A8H5SU25), FHETE_8765 (A0A8H5SVL3), FHETE_10131 (A0A8H5SVP0), FHETE_8365 (A0A8H5SX71), FHETE_8032 (A0A8H5T499), FHETE_6772 (A0A8H5T5S3), FHETE_7408 (A0A8H5T5Y0), FHETE_3759 (A0A8H5TM89), FHETE_2654 (A0A8H5TR25), FHETE_1985 (A0A8H5TYV2), FHETE_636 (A0A8H5U522), FHETE_10688 (A0A8H5WEF4), FHETE_8239 (A0A8H5WKV1), FHETE_7632 (A0A8H5WLJ2), FHETE_4252 (A0A8H5WSX2), FHETE_4368 (A0A8H5WUP1)
